Organism: Roseovarius pacificus. Proteins placed by automatic annotation (unreviewed entries).

Sub-pathway: 5-aminolevulinate from glycine
Step 1 of 1: 5-aminolevulinate synthase (EC 2.3.1.37). Genes: SAMN05444398_101175 (A0A1M6WWF0)
  succinyl-CoA + glycine + H(+) = 5-aminolevulinate + CO2 + CoA [RHEA:12921]

Sub-pathway: coproporphyrinogen-III from 5-aminolevulinate
Step 1 of 4: porphobilinogen synthase (EC 4.2.1.24). Genes: SAMN05444398_101162 (A0A1M6WV80)
  2 5-aminolevulinate = porphobilinogen + 2 H2O + H(+) [RHEA:24064]
Step 2 of 4: hydroxymethylbilane synthase (EC 2.5.1.61). Genes: hemC (SAMN05444398_104254, A0A1M7CIV1)
  4 porphobilinogen + H2O = hydroxymethylbilane + 4 NH4(+) [RHEA:13185]
Step 4 of 4: uroporphyrinogen decarboxylase (EC 4.1.1.37). Genes: hemE (SAMN05444398_104253, A0A1M7CIN6)
  uroporphyrinogen III + 4 H(+) = coproporphyrinogen III + 4 CO2 [RHEA:19865]

Sub-pathway: protoporphyrinogen-IX from coproporphyrinogen-III (AdoMet route)
Step 1 of 1: coproporphyrinogen dehydrogenase (EC 1.3.98.3). Genes: SAMN05444398_104234 (A0A1M7CGT8), SAMN05444398_111120 (A0A1M7GXJ2)
  coproporphyrinogen III + 2 S-adenosyl-L-methionine = protoporphyrinogen IX + 2 5'-deoxyadenosine + 2 L-methionine + 2 CO2 [RHEA:15425]

Sub-pathway: protoporphyrin-IX from protoporphyrinogen-IX
Step 1 of 1. Genes: SAMN05444398_106158 (A0A1M7E2F2)
  protoporphyrinogen IX + 3 A = protoporphyrin IX + 3 AH2 [RHEA:62000]

Pathway: protoporphyrin-IX biosynthesis (porphyrin-containing compound metabolism) in Roseovarius pacificus.
